Organism: Aulographum hederae CBS 113979. Proteins placed by automatic annotation (unreviewed entries).

Sub-pathway: acetyl-CoA from acetate
Step 1 of 2: acetate kinase (EC 2.7.2.1). Genes: K402DRAFT_448401 (A0A6G1GQI2)
  acetate + ATP = acetyl phosphate + ADP [RHEA:11352]

Pathway: acetyl-CoA biosynthesis (metabolic intermediate biosynthesis) in Aulographum hederae CBS 113979.
